# Ribosome biogenesis in eukaryotes - Populus nigra (Lombardy poplar) (part 2 of 5)
KEGG pathway pnz03008
Organism: Populus nigra (Lombardy poplar) (Eukaryotes > Plants > Eudicots > Willow family)
Genes are placed on KEGG's reference pathway by orthology. The organism may not use every step.

Genes:
  133685529: 18S ribosomal RNA [K01979]
  133685531: 18S ribosomal RNA [K01979]
  133685532: 18S ribosomal RNA [K01979]
  133685533: 18S ribosomal RNA [K01979]
  133685535: 18S ribosomal RNA [K01979]
  133685536: 18S ribosomal RNA [K01979]
  133685537: 18S ribosomal RNA [K01979]
  133685538: 18S ribosomal RNA [K01979]
  133685539: 18S ribosomal RNA [K01979]
  133685540: 18S ribosomal RNA [K01979]
  133685541: 18S ribosomal RNA [K01979]
  133685543: 18S ribosomal RNA [K01979]
  133685544: 18S ribosomal RNA [K01979]
  133685545: 18S ribosomal RNA [K01979]
  133685546: 18S ribosomal RNA [K01979]
  133685547: 18S ribosomal RNA [K01979]
  133685548: 18S ribosomal RNA [K01979]
  133685549: 18S ribosomal RNA [K01979]
  133685551: 18S ribosomal RNA [K01979]
  133685552: 18S ribosomal RNA [K01979]
  133685553: 18S ribosomal RNA [K01979]
  133685555: 18S ribosomal RNA [K01979]
  133685556: 18S ribosomal RNA [K01979]
  133685557: 18S ribosomal RNA [K01979]
  133685558: 18S ribosomal RNA [K01979]
  133685559: 18S ribosomal RNA [K01979]
  133685561: 18S ribosomal RNA [K01979]
  133685562: 18S ribosomal RNA [K01979]
  133685563: 18S ribosomal RNA [K01979]
  133685564: 18S ribosomal RNA [K01979]
  133685565: 18S ribosomal RNA [K01979]
  133685567: 18S ribosomal RNA [K01979]
  133685568: 18S ribosomal RNA [K01979]
  133685569: 18S ribosomal RNA [K01979]
  133685570: 18S ribosomal RNA [K01979]
  133685571: 18S ribosomal RNA [K01979]
  133685572: 18S ribosomal RNA [K01979]
  133685573: 18S ribosomal RNA [K01979]
  133685574: 18S ribosomal RNA [K01979]
  133685575: 18S ribosomal RNA [K01979]
  133685576: 18S ribosomal RNA [K01979]
  133685578: 18S ribosomal RNA [K01979]
  133685579: 18S ribosomal RNA [K01979]
  133685580: 18S ribosomal RNA [K01979]
  133685581: 18S ribosomal RNA [K01979]
  133685582: 18S ribosomal RNA [K01979]
  133685583: 18S ribosomal RNA [K01979]
  133685584: 18S ribosomal RNA [K01979]
  133685585: 18S ribosomal RNA [K01979]
  133685586: 18S ribosomal RNA [K01979]
  133685587: 18S ribosomal RNA [K01979]
  133685589: 18S ribosomal RNA [K01979]
  133685590: 18S ribosomal RNA [K01979]
  133685591: 18S ribosomal RNA [K01979]
  133685592: 18S ribosomal RNA [K01979]
  133685593: 18S ribosomal RNA [K01979]
  133685594: 18S ribosomal RNA [K01979]
  133685595: 18S ribosomal RNA [K01979]
  133685596: 18S ribosomal RNA [K01979]
  133685597: 18S ribosomal RNA [K01979]
  133685598: 18S ribosomal RNA [K01979]
  133685600: 18S ribosomal RNA [K01979]
  133685601: 18S ribosomal RNA [K01979]
  133685602: 18S ribosomal RNA [K01979]
  133685603: 18S ribosomal RNA [K01979]
  133685604: 18S ribosomal RNA [K01979]
  133685605: 18S ribosomal RNA [K01979]
  133685606: 18S ribosomal RNA [K01979]
  133685607: 18S ribosomal RNA [K01979]
  133685608: 18S ribosomal RNA [K01979]
  133685609: 18S ribosomal RNA [K01979]
  133685611: 18S ribosomal RNA [K01979]
  133685612: 18S ribosomal RNA [K01979]
  133685613: 18S ribosomal RNA [K01979]
  133685614: 18S ribosomal RNA [K01979]
  133685615: 18S ribosomal RNA [K01979]
  133685617: 18S ribosomal RNA [K01979]
  133685618: 18S ribosomal RNA [K01979]
  133685619: 18S ribosomal RNA [K01979]
  133685620: 18S ribosomal RNA [K01979]
  133685621: 18S ribosomal RNA [K01979]
  133685623: 18S ribosomal RNA [K01979]
  133685624: 18S ribosomal RNA [K01979]
  133685625: 18S ribosomal RNA [K01979]
  133685626: 18S ribosomal RNA [K01979]
  133685627: 18S ribosomal RNA [K01979]
  133685628: 18S ribosomal RNA [K01979]
  133685629: 18S ribosomal RNA [K01979]
  133685630: 18S ribosomal RNA [K01979]
  133685631: 18S ribosomal RNA [K01979]
  133685632: 18S ribosomal RNA [K01979]
  133685634: 18S ribosomal RNA [K01979]
  133685635: 18S ribosomal RNA [K01979]
  133685636: 18S ribosomal RNA [K01979]
  133685637: 18S ribosomal RNA [K01979]
  133685638: 18S ribosomal RNA [K01979]
  133685639: 18S ribosomal RNA [K01979]
  133685640: 18S ribosomal RNA [K01979]
  133685642: 18S ribosomal RNA [K01979]
  133685643: 18S ribosomal RNA [K01979]
  133685644: 18S ribosomal RNA [K01979]
  133685646: 18S ribosomal RNA [K01979]
  133685647: 18S ribosomal RNA [K01979]
  133685648: 18S ribosomal RNA [K01979]
  133685649: 18S ribosomal RNA [K01979]
  133685650: 18S ribosomal RNA [K01979]
  133685651: 18S ribosomal RNA [K01979]
  133685652: 18S ribosomal RNA [K01979]
  133685653: 18S ribosomal RNA [K01979]
  133685654: 18S ribosomal RNA [K01979]
  133685655: 18S ribosomal RNA [K01979]
  133685658: 18S ribosomal RNA [K01979]
  133685659: 18S ribosomal RNA [K01979]
  133685660: 18S ribosomal RNA [K01979]
  133685661: 18S ribosomal RNA [K01979]
  133685662: 18S ribosomal RNA [K01979]
  133685663: 18S ribosomal RNA [K01979]
  133685664: 18S ribosomal RNA [K01979]
  133685665: 18S ribosomal RNA [K01979]
  133685666: 18S ribosomal RNA [K01979]
  133685667: 18S ribosomal RNA [K01979]
  133685669: 18S ribosomal RNA [K01979]
  133685670: 18S ribosomal RNA [K01979]
  133685671: 18S ribosomal RNA [K01979]
  133685672: 18S ribosomal RNA [K01979]
  133685674: 18S ribosomal RNA [K01979]
  133685675: 18S ribosomal RNA [K01979]
  133685676: 18S ribosomal RNA [K01979]
  133685677: 18S ribosomal RNA [K01979]
  133685678: 18S ribosomal RNA [K01979]
  133685679: 18S ribosomal RNA [K01979]
  133685681: 18S ribosomal RNA [K01979]
  133685682: 18S ribosomal RNA [K01979]
  133685683: 18S ribosomal RNA [K01979]
  133685684: 18S ribosomal RNA [K01979]
  133685685: 18S ribosomal RNA [K01979]
  133685686: 18S ribosomal RNA [K01979]
  133685687: 18S ribosomal RNA [K01979]
  133685688: 18S ribosomal RNA [K01979]
  133685690: 18S ribosomal RNA [K01979]
  133685691: 18S ribosomal RNA [K01979]
  133685693: 18S ribosomal RNA [K01979]
  133685694: 18S ribosomal RNA [K01979]
  133685695: 18S ribosomal RNA [K01979]
  133685696: 18S ribosomal RNA [K01979]
  133685697: 18S ribosomal RNA [K01979]
  133685698: 18S ribosomal RNA [K01979]
  133685699: 18S ribosomal RNA [K01979]
  133685700: 18S ribosomal RNA [K01979]
  133685701: 18S ribosomal RNA [K01979]
  133685702: 18S ribosomal RNA [K01979]
  133685704: 18S ribosomal RNA [K01979]
  133685706: 18S ribosomal RNA [K01979]
  133685707: 18S ribosomal RNA [K01979]
  133685708: 18S ribosomal RNA [K01979]
  133685709: 18S ribosomal RNA [K01979]
  133685710: 18S ribosomal RNA [K01979]
  133685711: 18S ribosomal RNA [K01979]
  133685712: 18S ribosomal RNA [K01979]
  133685713: 18S ribosomal RNA [K01979]
  133685714: 18S ribosomal RNA [K01979]
  133685718: 18S ribosomal RNA [K01979]
  133685719: 18S ribosomal RNA [K01979]
  133685720: 18S ribosomal RNA [K01979]
  133685721: 18S ribosomal RNA [K01979]
  133685722: 18S ribosomal RNA [K01979]
  133685723: 18S ribosomal RNA [K01979]
  133685724: 18S ribosomal RNA [K01979]
  133685725: 18S ribosomal RNA [K01979]
  133685726: 18S ribosomal RNA [K01979]
  133685727: 18S ribosomal RNA [K01979]
  133685729: 18S ribosomal RNA [K01979]
  133685730: 18S ribosomal RNA [K01979]
  133685731: 18S ribosomal RNA [K01979]
  133685732: 18S ribosomal RNA [K01979]
  133685734: 18S ribosomal RNA [K01979]
  133685736: 18S ribosomal RNA [K01979]
  133685737: 18S ribosomal RNA [K01979]
  133685738: 18S ribosomal RNA [K01979]
  133685739: 18S ribosomal RNA [K01979]
  133685740: 18S ribosomal RNA [K01979]
  133685742: 18S ribosomal RNA [K01979]
  133685743: 18S ribosomal RNA [K01979]
  133685744: 18S ribosomal RNA [K01979]
  133685745: 18S ribosomal RNA [K01979]
  133685746: 18S ribosomal RNA [K01979]
  133685747: 18S ribosomal RNA [K01979]
  133685748: 18S ribosomal RNA [K01979]
  133685750: 18S ribosomal RNA [K01979]
  133685751: 18S ribosomal RNA [K01979]
  133685752: 18S ribosomal RNA [K01979]
  133685754: 18S ribosomal RNA [K01979]
  133685755: 18S ribosomal RNA [K01979]
  133685756: 18S ribosomal RNA [K01979]
  133685757: 18S ribosomal RNA [K01979]
  133685758: 18S ribosomal RNA [K01979]
  133685759: 18S ribosomal RNA [K01979]
  133685760: 18S ribosomal RNA [K01979]
  133685761: 18S ribosomal RNA [K01979]
  133685762: 18S ribosomal RNA [K01979]
  133685763: 18S ribosomal RNA [K01979]
  133685766: 18S ribosomal RNA [K01979]
  133685767: 18S ribosomal RNA [K01979]
  133685768: 18S ribosomal RNA [K01979]
  133685769: 18S ribosomal RNA [K01979]
  133685770: 18S ribosomal RNA [K01979]
  133685771: 18S ribosomal RNA [K01979]
  133685772: 18S ribosomal RNA [K01979]
  133685773: 18S ribosomal RNA [K01979]
  133685774: 18S ribosomal RNA [K01979]
  133685775: 18S ribosomal RNA [K01979]
  133685777: 18S ribosomal RNA [K01979]
  133685778: 18S ribosomal RNA [K01979]
  133685779: 18S ribosomal RNA [K01979]
  133685780: 18S ribosomal RNA [K01979]
  133685782: 18S ribosomal RNA [K01979]
  133685783: 18S ribosomal RNA [K01979]
  133685784: 18S ribosomal RNA [K01979]
  133685785: 18S ribosomal RNA [K01979]
  133685786: 18S ribosomal RNA [K01979]
  133685787: 18S ribosomal RNA [K01979]
  133685789: 18S ribosomal RNA [K01979]
  133685790: 18S ribosomal RNA [K01979]
  133685791: 18S ribosomal RNA [K01979]
  133685792: 18S ribosomal RNA [K01979]
  133685793: 18S ribosomal RNA [K01979]
  133685794: 18S ribosomal RNA [K01979]
  133685795: 18S ribosomal RNA [K01979]
  133685796: 18S ribosomal RNA [K01979]
  133685798: 18S ribosomal RNA [K01979]
  133685799: 18S ribosomal RNA [K01979]
  133685801: 18S ribosomal RNA [K01979]
  133685802: 18S ribosomal RNA [K01979]
  133685803: 18S ribosomal RNA [K01979]
  133685804: 18S ribosomal RNA [K01979]
  133685805: 18S ribosomal RNA [K01979]
  133685806: 18S ribosomal RNA [K01979]
  133685807: 18S ribosomal RNA [K01979]
  133685808: 18S ribosomal RNA [K01979]
  133685809: 18S ribosomal RNA [K01979]
  133685810: 18S ribosomal RNA [K01979]
  133685812: 18S ribosomal RNA [K01979]
  133685814: 18S ribosomal RNA [K01979]
  133685815: 18S ribosomal RNA [K01979]
  133685816: 18S ribosomal RNA [K01979]
  133685817: 18S ribosomal RNA [K01979]
  133685818: 18S ribosomal RNA [K01979]
  133685819: 18S ribosomal RNA [K01979]
  133685820: 18S ribosomal RNA [K01979]
  133685821: 18S ribosomal RNA [K01979]
  133685822: 18S ribosomal RNA [K01979]
  133685825: 18S ribosomal RNA [K01979]
  133685826: 18S ribosomal RNA [K01979]
  133685827: 18S ribosomal RNA [K01979]
  133685828: 18S ribosomal RNA [K01979]
  133685829: 18S ribosomal RNA [K01979]
  133685830: 18S ribosomal RNA [K01979]
  133685831: 18S ribosomal RNA [K01979]
  133685832: 18S ribosomal RNA [K01979]
  133685833: 18S ribosomal RNA [K01979]
  133685834: 18S ribosomal RNA [K01979]
  133685836: 18S ribosomal RNA [K01979]
  133685837: 18S ribosomal RNA [K01979]
  133685838: 18S ribosomal RNA [K01979]
  133685839: 18S ribosomal RNA [K01979]
  133685841: 18S ribosomal RNA [K01979]
  133685842: 18S ribosomal RNA [K01979]
  133685843: 18S ribosomal RNA [K01979]
  133685844: 18S ribosomal RNA [K01979]
  133685845: 18S ribosomal RNA [K01979]
  133685846: 18S ribosomal RNA [K01979]
  133685848: 18S ribosomal RNA [K01979]
  133685849: 18S ribosomal RNA [K01979]
  133685850: 18S ribosomal RNA [K01979]
  133685851: 18S ribosomal RNA [K01979]
  133685852: 18S ribosomal RNA [K01979]
  133685854: 18S ribosomal RNA [K01979]
  133685855: 18S ribosomal RNA [K01979]
  133685857: 18S ribosomal RNA [K01979]
  133685858: 18S ribosomal RNA [K01979]
  133685859: 18S ribosomal RNA [K01979]
  133685861: 18S ribosomal RNA [K01979]
  133685862: 18S ribosomal RNA [K01979]
  133685863: 18S ribosomal RNA [K01979]
  133685864: 18S ribosomal RNA [K01979]
  133685865: 18S ribosomal RNA [K01979]
  133685866: 18S ribosomal RNA [K01979]
  133685867: 18S ribosomal RNA [K01979]
  133685868: 18S ribosomal RNA [K01979]
  133685869: 18S ribosomal RNA [K01979]
  133685870: 18S ribosomal RNA [K01979]
  133685872: 18S ribosomal RNA [K01979]
  133685873: 18S ribosomal RNA [K01979]
  133685874: 18S ribosomal RNA [K01979]
  133685875: 18S ribosomal RNA [K01979]
  133685876: 18S ribosomal RNA [K01979]
  133685878: 18S ribosomal RNA [K01979]
  133685879: 18S ribosomal RNA [K01979]
  133685880: 18S ribosomal RNA [K01979]
  133685881: 18S ribosomal RNA [K01979]
  133685882: 18S ribosomal RNA [K01979]
  133685884: 18S ribosomal RNA [K01979]
  133685885: 18S ribosomal RNA [K01979]
  133685886: 18S ribosomal RNA [K01979]
  133685887: 18S ribosomal RNA [K01979]
  133685888: 18S ribosomal RNA [K01979]
  133685889: 18S ribosomal RNA [K01979]
  133685890: 18S ribosomal RNA [K01979]
  133685891: 18S ribosomal RNA [K01979]
  133685892: 18S ribosomal RNA [K01979]
  133685894: 18S ribosomal RNA [K01979]
  133685896: 18S ribosomal RNA [K01979]
  133685897: 18S ribosomal RNA [K01979]
  133685898: 18S ribosomal RNA [K01979]
  133685899: 18S ribosomal RNA [K01979]
  133685900: 18S ribosomal RNA [K01979]
  133685901: 18S ribosomal RNA [K01979]
  133685902: 18S ribosomal RNA [K01979]
  133685903: 18S ribosomal RNA [K01979]
  133685904: 18S ribosomal RNA [K01979]
  133685905: 18S ribosomal RNA [K01979]
  133685907: 18S ribosomal RNA [K01979]
  133685908: 18S ribosomal RNA [K01979]
  133685910: 18S ribosomal RNA [K01979]
  133685911: 18S ribosomal RNA [K01979]
  133685912: 18S ribosomal RNA [K01979]
  133685913: 18S ribosomal RNA [K01979]
  133685914: 18S ribosomal RNA [K01979]
  133685915: 18S ribosomal RNA [K01979]
  133685916: 18S ribosomal RNA [K01979]
  133685917: 18S ribosomal RNA [K01979]
  133685919: 18S ribosomal RNA [K01979]
  133685920: 18S ribosomal RNA [K01979]
  133685921: 18S ribosomal RNA [K01979]
  133685923: 18S ribosomal RNA [K01979]
  133685929: 18S ribosomal RNA [K01979]
  133685931: 18S ribosomal RNA [K01979]
  133685935: 18S ribosomal RNA [K01979]
  133685936: 18S ribosomal RNA [K01979]
  133685938: 18S ribosomal RNA [K01979]
  133685947: 18S ribosomal RNA [K01979]
  133685951: 18S ribosomal RNA [K01979]
  133685962: 18S ribosomal RNA [K01979]
  133671724: 5S ribosomal RNA [K01981]
  133671725: 5S ribosomal RNA [K01981]
  133671726: 5S ribosomal RNA [K01981]
  133671727: 5S ribosomal RNA [K01981]
  133671728: 5S ribosomal RNA [K01981]
  133671729: 5S ribosomal RNA [K01981]
  133671730: 5S ribosomal RNA [K01981]
  133671731: 5S ribosomal RNA [K01981]
  133671732: 5S ribosomal RNA [K01981]
  133671733: 5S ribosomal RNA [K01981]
  133671734: 5S ribosomal RNA [K01981]
  133671735: 5S ribosomal RNA [K01981]
  133671736: 5S ribosomal RNA [K01981]
  133671737: 5S ribosomal RNA [K01981]
  133671739: 5S ribosomal RNA [K01981]
  133671740: 5S ribosomal RNA [K01981]
  133671741: 5S ribosomal RNA [K01981]
  133671742: 5S ribosomal RNA [K01981]
  133671743: 5S ribosomal RNA [K01981]
  133671744: 5S ribosomal RNA [K01981]
  133671745: 5S ribosomal RNA [K01981]
  133671746: 5S ribosomal RNA [K01981]
  133671747: 5S ribosomal RNA [K01981]
  133671748: 5S ribosomal RNA [K01981]
  133671749: 5S ribosomal RNA [K01981]
  133671750: 5S ribosomal RNA [K01981]
  133671751: 5S ribosomal RNA [K01981]
  133671752: 5S ribosomal RNA [K01981]
  133671753: 5S ribosomal RNA [K01981]
  133671754: 5S ribosomal RNA [K01981]
  133671755: 5S ribosomal RNA [K01981]
  133671756: 5S ribosomal RNA [K01981]
  133671757: 5S ribosomal RNA [K01981]
  133671758: 5S ribosomal RNA [K01981]
  133671759: 5S ribosomal RNA [K01981]
  133671760: 5S ribosomal RNA [K01981]
  133671761: 5S ribosomal RNA [K01981]
  133671762: 5S ribosomal RNA [K01981]
  133671763: 5S ribosomal RNA [K01981]
  133671765: 5S ribosomal RNA [K01981]
  133671766: 5S ribosomal RNA [K01981]
  133671767: 5S ribosomal RNA [K01981]
  133671768: 5S ribosomal RNA [K01981]
  133671769: 5S ribosomal RNA [K01981]
  133671770: 5S ribosomal RNA [K01981]
  133671771: 5S ribosomal RNA [K01981]
  133671772: 5S ribosomal RNA [K01981]
  133671773: 5S ribosomal RNA [K01981]
  133671774: 5S ribosomal RNA [K01981]
  133671776: 5S ribosomal RNA [K01981]
  133671777: 5S ribosomal RNA [K01981]
  133671778: 5S ribosomal RNA [K01981]
  133671779: 5S ribosomal RNA [K01981]
  133671780: 5S ribosomal RNA [K01981]
  133671782: 5S ribosomal RNA [K01981]
  133671783: 5S ribosomal RNA [K01981]
  133671784: 5S ribosomal RNA [K01981]
  133671785: 5S ribosomal RNA [K01981]
  133671786: 5S ribosomal RNA [K01981]
  133671787: 5S ribosomal RNA [K01981]
  133671788: 5S ribosomal RNA [K01981]
  133671789: 5S ribosomal RNA [K01981]
  133671790: 5S ribosomal RNA [K01981]
  133671791: 5S ribosomal RNA [K01981]
  133671792: 5S ribosomal RNA [K01981]
  133671793: 5S ribosomal RNA [K01981]
  133671794: 5S ribosomal RNA [K01981]
  133671795: 5S ribosomal RNA [K01981]
  133671796: 5S ribosomal RNA [K01981]
  133671797: 5S ribosomal RNA [K01981]
  133671798: 5S ribosomal RNA [K01981]
  133671799: 5S ribosomal RNA [K01981]
  133671800: 5S ribosomal RNA [K01981]
  133671801: 5S ribosomal RNA [K01981]
  133671802: 5S ribosomal RNA [K01981]
  133671803: 5S ribosomal RNA [K01981]
  133671804: 5S ribosomal RNA [K01981]
  133671805: 5S ribosomal RNA [K01981]
  133671806: 5S ribosomal RNA [K01981]
  133671808: 5S ribosomal RNA [K01981]
  133671809: 5S ribosomal RNA [K01981]
  133671810: 5S ribosomal RNA [K01981]
  133671811: 5S ribosomal RNA [K01981]
  133671812: 5S ribosomal RNA [K01981]
  133671813: 5S ribosomal RNA [K01981]
  133671814: 5S ribosomal RNA [K01981]
  133671815: 5S ribosomal RNA [K01981]
  133671816: 5S ribosomal RNA [K01981]
  133671817: 5S ribosomal RNA [K01981]
  133671818: 5S ribosomal RNA [K01981]
  133671819: 5S ribosomal RNA [K01981]
  133671820: 5S ribosomal RNA [K01981]
  133671821: 5S ribosomal RNA [K01981]
  133671822: 5S ribosomal RNA [K01981]
  133671824: 5S ribosomal RNA [K01981]
  133671825: 5S ribosomal RNA [K01981]
  133671826: 5S ribosomal RNA [K01981]
  133671827: 5S ribosomal RNA [K01981]
  133671828: 5S ribosomal RNA [K01981]
  133671829: 5S ribosomal RNA [K01981]
  133671830: 5S ribosomal RNA [K01981]
  133671831: 5S ribosomal RNA [K01981]
  133671832: 5S ribosomal RNA [K01981]
  133671833: 5S ribosomal RNA [K01981]
  133671834: 5S ribosomal RNA [K01981]
  133671835: 5S ribosomal RNA [K01981]
  133671836: 5S ribosomal RNA [K01981]
  133671837: 5S ribosomal RNA [K01981]
  133671838: 5S ribosomal RNA [K01981]
  133671839: 5S ribosomal RNA [K01981]
  133671840: 5S ribosomal RNA [K01981]
  133671841: 5S ribosomal RNA [K01981]
  133671842: 5S ribosomal RNA [K01981]
  133671843: 5S ribosomal RNA [K01981]
  133671844: 5S ribosomal RNA [K01981]
  133671845: 5S ribosomal RNA [K01981]
  133671846: 5S ribosomal RNA [K01981]
  133671847: 5S ribosomal RNA [K01981]
  133671848: 5S ribosomal RNA [K01981]
  133671849: 5S ribosomal RNA [K01981]
  133671850: 5S ribosomal RNA [K01981]
  133671851: 5S ribosomal RNA [K01981]
  133671852: 5S ribosomal RNA [K01981]
  133671853: 5S ribosomal RNA [K01981]
  133671854: 5S ribosomal RNA [K01981]
  133671855: 5S ribosomal RNA [K01981]
  133671856: 5S ribosomal RNA [K01981]
  133671857: 5S ribosomal RNA [K01981]
  133671858: 5S ribosomal RNA [K01981]
  133671859: 5S ribosomal RNA [K01981]
  133671860: 5S ribosomal RNA [K01981]
  133671861: 5S ribosomal RNA [K01981]
  133671862: 5S ribosomal RNA [K01981]
  133671863: 5S ribosomal RNA [K01981]
  133671864: 5S ribosomal RNA [K01981]
  133671865: 5S ribosomal RNA [K01981]
  133671866: 5S ribosomal RNA [K01981]
  133671867: 5S ribosomal RNA [K01981]
  133671868: 5S ribosomal RNA [K01981]
  133671870: 5S ribosomal RNA [K01981]
  133671871: 5S ribosomal RNA [K01981]
  133671872: 5S ribosomal RNA [K01981]
  133671873: 5S ribosomal RNA [K01981]
  133671874: 5S ribosomal RNA [K01981]
  133671875: 5S ribosomal RNA [K01981]
  133671876: 5S ribosomal RNA [K01981]
  133671877: 5S ribosomal RNA [K01981]
  133671878: 5S ribosomal RNA [K01981]
  133671879: 5S ribosomal RNA [K01981]
  133671880: 5S ribosomal RNA [K01981]
  133671881: 5S ribosomal RNA [K01981]
  133671882: 5S ribosomal RNA [K01981]
  133671883: 5S ribosomal RNA [K01981]
  133671884: 5S ribosomal RNA [K01981]
  133671886: 5S ribosomal RNA [K01981]
  133671887: 5S ribosomal RNA [K01981]
  133671888: 5S ribosomal RNA [K01981]
  133671889: 5S ribosomal RNA [K01981]
  133671890: 5S ribosomal RNA [K01981]
  133671891: 5S ribosomal RNA [K01981]
  133671892: 5S ribosomal RNA [K01981]
  133671893: 5S ribosomal RNA [K01981]
  133671894: 5S ribosomal RNA [K01981]
  133671895: 5S ribosomal RNA [K01981]
  133671896: 5S ribosomal RNA [K01981]
  133671897: 5S ribosomal RNA [K01981]
  133671898: 5S ribosomal RNA [K01981]
  133671899: 5S ribosomal RNA [K01981]
  133671900: 5S ribosomal RNA [K01981]
  133671901: 5S ribosomal RNA [K01981]
  133671902: 5S ribosomal RNA [K01981]
  133671903: 5S ribosomal RNA [K01981]
  133671904: 5S ribosomal RNA [K01981]
  133671905: 5S ribosomal RNA [K01981]
  133671906: 5S ribosomal RNA [K01981]
  133671907: 5S ribosomal RNA [K01981]
  133671908: 5S ribosomal RNA [K01981]
  133671909: 5S ribosomal RNA [K01981]
  133671910: 5S ribosomal RNA [K01981]
  133671911: 5S ribosomal RNA [K01981]
  133671912: 5S ribosomal RNA [K01981]
  133671913: 5S ribosomal RNA [K01981]
  133671914: 5S ribosomal RNA [K01981]
  133671915: 5S ribosomal RNA [K01981]
  133671917: 5S ribosomal RNA [K01981]
  133671918: 5S ribosomal RNA [K01981]
  133671919: 5S ribosomal RNA [K01981]
  133671920: 5S ribosomal RNA [K01981]
  133671921: 5S ribosomal RNA [K01981]
  133671922: 5S ribosomal RNA [K01981]
  133671923: 5S ribosomal RNA [K01981]
  133671924: 5S ribosomal RNA [K01981]
  133671925: 5S ribosomal RNA [K01981]
  133671926: 5S ribosomal RNA [K01981]
  133671927: 5S ribosomal RNA [K01981]
  133671928: 5S ribosomal RNA [K01981]
  133671929: 5S ribosomal RNA [K01981]
  133671930: 5S ribosomal RNA [K01981]
  133671931: 5S ribosomal RNA [K01981]
  133671934: 5S ribosomal RNA [K01981]
  133671935: 5S ribosomal RNA [K01981]
  133671936: 5S ribosomal RNA [K01981]
  133671937: 5S ribosomal RNA [K01981]
  133671938: 5S ribosomal RNA [K01981]
  133671939: 5S ribosomal RNA [K01981]
  133671940: 5S ribosomal RNA [K01981]
  133671941: 5S ribosomal RNA [K01981]
  133671942: 5S ribosomal RNA [K01981]
  133671943: 5S ribosomal RNA [K01981]
  133671944: 5S ribosomal RNA [K01981]
  133671945: 5S ribosomal RNA [K01981]
  133671946: 5S ribosomal RNA [K01981]
  133671947: 5S ribosomal RNA [K01981]
  133671948: 5S ribosomal RNA [K01981]
  133671950: 5S ribosomal RNA [K01981]
  133671951: 5S ribosomal RNA [K01981]
  133671952: 5S ribosomal RNA [K01981]
  133671953: 5S ribosomal RNA [K01981]
  133671954: 5S ribosomal RNA [K01981]
  133671955: 5S ribosomal RNA [K01981]
  133671956: 5S ribosomal RNA [K01981]
  133671957: 5S ribosomal RNA [K01981]
  133671958: 5S ribosomal RNA [K01981]
  133671959: 5S ribosomal RNA [K01981]
  133671960: 5S ribosomal RNA [K01981]
  133671961: 5S ribosomal RNA [K01981]
  133671962: 5S ribosomal RNA [K01981]
  133671963: 5S ribosomal RNA [K01981]
  133671964: 5S ribosomal RNA [K01981]
  133671965: 5S ribosomal RNA [K01981]
  133671966: 5S ribosomal RNA [K01981]
  133671967: 5S ribosomal RNA [K01981]
  133671968: 5S ribosomal RNA [K01981]
  133671969: 5S ribosomal RNA [K01981]
  133671970: 5S ribosomal RNA [K01981]
  133671971: 5S ribosomal RNA [K01981]
  133671972: 5S ribosomal RNA [K01981]
  133671973: 5S ribosomal RNA [K01981]
  133671974: 5S ribosomal RNA [K01981]
  133671975: 5S ribosomal RNA [K01981]
  133671976: 5S ribosomal RNA [K01981]
  133671977: 5S ribosomal RNA [K01981]
  133671978: 5S ribosomal RNA [K01981]
  133671979: 5S ribosomal RNA [K01981]
  133671980: 5S ribosomal RNA [K01981]
  133671981: 5S ribosomal RNA [K01981]
  133671982: 5S ribosomal RNA [K01981]
  133671983: 5S ribosomal RNA [K01981]
  133671984: 5S ribosomal RNA [K01981]
  133671986: 5S ribosomal RNA [K01981]
  133671987: 5S ribosomal RNA [K01981]
  133671988: 5S ribosomal RNA [K01981]
  133671989: 5S ribosomal RNA [K01981]
  133671990: 5S ribosomal RNA [K01981]
  133671991: 5S ribosomal RNA [K01981]
  133671992: 5S ribosomal RNA [K01981]
  133671993: 5S ribosomal RNA [K01981]
  133671994: 5S ribosomal RNA [K01981]
  133671995: 5S ribosomal RNA [K01981]
  133671996: 5S ribosomal RNA [K01981]
  133671997: 5S ribosomal RNA [K01981]
  133671998: 5S ribosomal RNA [K01981]
  133671999: 5S ribosomal RNA [K01981]
  133672000: 5S ribosomal RNA [K01981]
  133672002: 5S ribosomal RNA [K01981]
  133672003: 5S ribosomal RNA [K01981]
  133672004: 5S ribosomal RNA [K01981]
  133672005: 5S ribosomal RNA [K01981]
  133672006: 5S ribosomal RNA [K01981]
  133672007: 5S ribosomal RNA [K01981]
  133672008: 5S ribosomal RNA [K01981]
  133672009: 5S ribosomal RNA [K01981]
  133672010: 5S ribosomal RNA [K01981]
  133672011: 5S ribosomal RNA [K01981]
  133672012: 5S ribosomal RNA [K01981]
  133672013: 5S ribosomal RNA [K01981]
  133672014: 5S ribosomal RNA [K01981]
  133672015: 5S ribosomal RNA [K01981]
  133672016: 5S ribosomal RNA [K01981]
  133672018: 5S ribosomal RNA [K01981]
  133672019: 5S ribosomal RNA [K01981]
  133672020: 5S ribosomal RNA [K01981]
  133672021: 5S ribosomal RNA [K01981]
  133672022: 5S ribosomal RNA [K01981]
  133672023: 5S ribosomal RNA [K01981]
  133672024: 5S ribosomal RNA [K01981]
  133672025: 5S ribosomal RNA [K01981]
  133672026: 5S ribosomal RNA [K01981]
  133672027: 5S ribosomal RNA [K01981]
  133672028: 5S ribosomal RNA [K01981]
  133672029: 5S ribosomal RNA [K01981]
  133672030: 5S ribosomal RNA [K01981]
  133672031: 5S ribosomal RNA [K01981]
  133672032: 5S ribosomal RNA [K01981]
  133672033: 5S ribosomal RNA [K01981]
  133672034: 5S ribosomal RNA [K01981]
  133672035: 5S ribosomal RNA [K01981]
  133672036: 5S ribosomal RNA [K01981]
  133672037: 5S ribosomal RNA [K01981]
  133672038: 5S ribosomal RNA [K01981]
  133672039: 5S ribosomal RNA [K01981]
  133672040: 5S ribosomal RNA [K01981]
  133672041: 5S ribosomal RNA [K01981]
  133672042: 5S ribosomal RNA [K01981]
  133672044: 5S ribosomal RNA [K01981]
  133672045: 5S ribosomal RNA [K01981]
  133672046: 5S ribosomal RNA [K01981]
  133672047: 5S ribosomal RNA [K01981]
  133672048: 5S ribosomal RNA [K01981]
  133672049: 5S ribosomal RNA [K01981]
  133672050: 5S ribosomal RNA [K01981]
  133672051: 5S ribosomal RNA [K01981]
  133672052: 5S ribosomal RNA [K01981]
  133672053: 5S ribosomal RNA [K01981]
  133672054: 5S ribosomal RNA [K01981]
  133672055: 5S ribosomal RNA [K01981]
  133672056: 5S ribosomal RNA [K01981]
  133672057: 5S ribosomal RNA [K01981]
  133672058: 5S ribosomal RNA [K01981]
  133672059: 5S ribosomal RNA [K01981]
  133672060: 5S ribosomal RNA [K01981]
  133672061: 5S ribosomal RNA [K01981]
  133672062: 5S ribosomal RNA [K01981]
  133672063: 5S ribosomal RNA [K01981]
  133672064: 5S ribosomal RNA [K01981]
  133672065: 5S ribosomal RNA [K01981]
  133672066: 5S ribosomal RNA [K01981]
  133672067: 5S ribosomal RNA [K01981]
  133672068: 5S ribosomal RNA [K01981]
  133672070: 5S ribosomal RNA [K01981]
  133672071: 5S ribosomal RNA [K01981]
  133672072: 5S ribosomal RNA [K01981]
  133672073: 5S ribosomal RNA [K01981]
  133672074: 5S ribosomal RNA [K01981]
  133672075: 5S ribosomal RNA [K01981]
  133672076: 5S ribosomal RNA [K01981]
  133672077: 5S ribosomal RNA [K01981]
  133672078: 5S ribosomal RNA [K01981]
  133672079: 5S ribosomal RNA [K01981]
  133672081: 5S ribosomal RNA [K01981]
  133672082: 5S ribosomal RNA [K01981]
  133672083: 5S ribosomal RNA [K01981]
  133672084: 5S ribosomal RNA [K01981]
  133672085: 5S ribosomal RNA [K01981]
  133672086: 5S ribosomal RNA [K01981]
  133672087: 5S ribosomal RNA [K01981]
  133672088: 5S ribosomal RNA [K01981]
  133672089: 5S ribosomal RNA [K01981]
  133672090: 5S ribosomal RNA [K01981]
  133672091: 5S ribosomal RNA [K01981]
  133672092: 5S ribosomal RNA [K01981]
  133672093: 5S ribosomal RNA [K01981]
  133672094: 5S ribosomal RNA [K01981]
  133672095: 5S ribosomal RNA [K01981]
  133672096: 5S ribosomal RNA [K01981]
  133672097: 5S ribosomal RNA [K01981]
  133672098: 5S ribosomal RNA [K01981]
  133672099: 5S ribosomal RNA [K01981]
  133672100: 5S ribosomal RNA [K01981]
  133672101: 5S ribosomal RNA [K01981]
  133672102: 5S ribosomal RNA [K01981]
  133672103: 5S ribosomal RNA [K01981]
  133672104: 5S ribosomal RNA [K01981]
  133672105: 5S ribosomal RNA [K01981]
  133672107: 5S ribosomal RNA [K01981]
  133672108: 5S ribosomal RNA [K01981]
  133672109: 5S ribosomal RNA [K01981]
  133672110: 5S ribosomal RNA [K01981]
  133672111: 5S ribosomal RNA [K01981]
  133672112: 5S ribosomal RNA [K01981]
  133672113: 5S ribosomal RNA [K01981]
  133672114: 5S ribosomal RNA [K01981]
  133672115: 5S ribosomal RNA [K01981]
  133672116: 5S ribosomal RNA [K01981]
  133672117: 5S ribosomal RNA [K01981]
  133672118: 5S ribosomal RNA [K01981]
  133672119: 5S ribosomal RNA [K01981]
  133672120: 5S ribosomal RNA [K01981]
  133672121: 5S ribosomal RNA [K01981]
  133672123: 5S ribosomal RNA [K01981]
  133672124: 5S ribosomal RNA [K01981]
  133672125: 5S ribosomal RNA [K01981]
  133672126: 5S ribosomal RNA [K01981]
  133672127: 5S ribosomal RNA [K01981]
  133672128: 5S ribosomal RNA [K01981]
  133672129: 5S ribosomal RNA [K01981]
  133672130: 5S ribosomal RNA [K01981]
  133672131: 5S ribosomal RNA [K01981]
  133672132: 5S ribosomal RNA [K01981]
  133672133: 5S ribosomal RNA [K01981]
  133672134: 5S ribosomal RNA [K01981]
  133672135: 5S ribosomal RNA [K01981]
  133672136: 5S ribosomal RNA [K01981]
  133672137: 5S ribosomal RNA [K01981]
  133672138: 5S ribosomal RNA [K01981]
  133672139: 5S ribosomal RNA [K01981]
  133672140: 5S ribosomal RNA [K01981]
  133672141: 5S ribosomal RNA [K01981]
  133672142: 5S ribosomal RNA [K01981]
  133672143: 5S ribosomal RNA [K01981]
  133672144: 5S ribosomal RNA [K01981]
  133672145: 5S ribosomal RNA [K01981]
  133672146: 5S ribosomal RNA [K01981]
  133672147: 5S ribosomal RNA [K01981]
  133672149: 5S ribosomal RNA [K01981]
  133672150: 5S ribosomal RNA [K01981]
  133672151: 5S ribosomal RNA [K01981]
  133672152: 5S ribosomal RNA [K01981]
  133672153: 5S ribosomal RNA [K01981]
  133672154: 5S ribosomal RNA [K01981]
  133672155: 5S ribosomal RNA [K01981]
  133672156: 5S ribosomal RNA [K01981]
  133672157: 5S ribosomal RNA [K01981]
  133672158: 5S ribosomal RNA [K01981]
  133672159: 5S ribosomal RNA [K01981]
  133672160: 5S ribosomal RNA [K01981]
  133672161: 5S ribosomal RNA [K01981]
  133672162: 5S ribosomal RNA [K01981]
  133672163: 5S ribosomal RNA [K01981]
  133672165: 5S ribosomal RNA [K01981]
  133672166: 5S ribosomal RNA [K01981]
  133672167: 5S ribosomal RNA [K01981]
  133672168: 5S ribosomal RNA [K01981]
  133672169: 5S ribosomal RNA [K01981]
  133672170: 5S ribosomal RNA [K01981]
  133672171: 5S ribosomal RNA [K01981]
  133672172: 5S ribosomal RNA [K01981]
  133672173: 5S ribosomal RNA [K01981]
  133672174: 5S ribosomal RNA [K01981]
  133672175: 5S ribosomal RNA [K01981]
  133672176: 5S ribosomal RNA [K01981]
  133672177: 5S ribosomal RNA [K01981]
  133672178: 5S ribosomal RNA [K01981]
  133672179: 5S ribosomal RNA [K01981]
  133672181: 5S ribosomal RNA [K01981]
  133672182: 5S ribosomal RNA [K01981]
  133672183: 5S ribosomal RNA [K01981]
  133672184: 5S ribosomal RNA [K01981]
  133672185: 5S ribosomal RNA [K01981]
  133672186: 5S ribosomal RNA [K01981]
  133672187: 5S ribosomal RNA [K01981]
  133672188: 5S ribosomal RNA [K01981]
  133672189: 5S ribosomal RNA [K01981]
  133672190: 5S ribosomal RNA [K01981]
  133672191: 5S ribosomal RNA [K01981]
  133672192: 5S ribosomal RNA [K01981]
  133672193: 5S ribosomal RNA [K01981]
  133672194: 5S ribosomal RNA [K01981]
  133672195: 5S ribosomal RNA [K01981]
  133672197: 5S ribosomal RNA [K01981]
  133672198: 5S ribosomal RNA [K01981]
  133672199: 5S ribosomal RNA [K01981]
  133672200: 5S ribosomal RNA [K01981]
  133672201: 5S ribosomal RNA [K01981]
  133672209: 5S ribosomal RNA [K01981]
  133672220: 5S ribosomal RNA [K01981]
  133672232: 5S ribosomal RNA [K01981]
  133672234: 5S ribosomal RNA [K01981]
  133686040: 28S ribosomal RNA [K01982]
  133686041: 28S ribosomal RNA [K01982]
  133686042: 28S ribosomal RNA [K01982]
  133686043: 28S ribosomal RNA [K01982]
  133686044: 28S ribosomal RNA [K01982]
  133686047: 28S ribosomal RNA [K01982]
  133686048: 28S ribosomal RNA [K01982]
  133686049: 28S ribosomal RNA [K01982]
  133686050: 28S ribosomal RNA [K01982]
  133686051: 28S ribosomal RNA [K01982]
  133686053: 28S ribosomal RNA [K01982]
  133686054: 28S ribosomal RNA [K01982]
  133686055: 28S ribosomal RNA [K01982]
  133686056: 28S ribosomal RNA [K01982]
  133686057: 28S ribosomal RNA [K01982]
  133686058: 28S ribosomal RNA [K01982]
  133686059: 28S ribosomal RNA [K01982]
  133686060: 28S ribosomal RNA [K01982]
  133686061: 28S ribosomal RNA [K01982]
  133686063: 28S ribosomal RNA [K01982]
  133686065: 28S ribosomal RNA [K01982]
  133686066: 28S ribosomal RNA [K01982]
  133686067: 28S ribosomal RNA [K01982]
  133686068: 28S ribosomal RNA [K01982]
  133686069: 28S ribosomal RNA [K01982]
  133686070: 28S ribosomal RNA [K01982]
  133686071: 28S ribosomal RNA [K01982]
  133686072: 28S ribosomal RNA [K01982]
  133686073: 28S ribosomal RNA [K01982]
  133686074: 28S ribosomal RNA [K01982]
  133686076: 28S ribosomal RNA [K01982]
  133686077: 28S ribosomal RNA [K01982]
  133686079: 28S ribosomal RNA [K01982]
  133686080: 28S ribosomal RNA [K01982]
  133686081: 28S ribosomal RNA [K01982]
  133686082: 28S ribosomal RNA [K01982]
  133686083: 28S ribosomal RNA [K01982]
  133686084: 28S ribosomal RNA [K01982]
  133686085: 28S ribosomal RNA [K01982]
  133686086: 28S ribosomal RNA [K01982]
  133686088: 28S ribosomal RNA [K01982]
  133686089: 28S ribosomal RNA [K01982]
  133686090: 28S ribosomal RNA [K01982]
  133686091: 28S ribosomal RNA [K01982]
  133686092: 28S ribosomal RNA [K01982]
  133686093: 28S ribosomal RNA [K01982]
  133686095: 28S ribosomal RNA [K01982]
  133686096: 28S ribosomal RNA [K01982]
  133686097: 28S ribosomal RNA [K01982]
  133686098: 28S ribosomal RNA [K01982]
  133686100: 28S ribosomal RNA [K01982]
  133686101: 28S ribosomal RNA [K01982]
  133686102: 28S ribosomal RNA [K01982]
  133686103: 28S ribosomal RNA [K01982]
  133686104: 28S ribosomal RNA [K01982]
  133686106: 28S ribosomal RNA [K01982]
  133686107: 28S ribosomal RNA [K01982]
  133686108: 28S ribosomal RNA [K01982]
  133686109: 28S ribosomal RNA [K01982]
  133686110: 28S ribosomal RNA [K01982]
  133686112: 28S ribosomal RNA [K01982]
  133686113: 28S ribosomal RNA [K01982]
  133686114: 28S ribosomal RNA [K01982]
  133686115: 28S ribosomal RNA [K01982]
  133686116: 28S ribosomal RNA [K01982]
  133686117: 28S ribosomal RNA [K01982]
  133686118: 28S ribosomal RNA [K01982]
  133686119: 28S ribosomal RNA [K01982]
  133686121: 28S ribosomal RNA [K01982]
  133686122: 28S ribosomal RNA [K01982]
  133686124: 28S ribosomal RNA [K01982]
  133686125: 28S ribosomal RNA [K01982]
  133686126: 28S ribosomal RNA [K01982]
  133686127: 28S ribosomal RNA [K01982]
  133686128: 28S ribosomal RNA [K01982]
  133686129: 28S ribosomal RNA [K01982]
  133686130: 28S ribosomal RNA [K01982]
  133686131: 28S ribosomal RNA [K01982]
  133686132: 28S ribosomal RNA [K01982]
  133686133: 28S ribosomal RNA [K01982]
  133686135: 28S ribosomal RNA [K01982]
  133686137: 28S ribosomal RNA [K01982]
  133686138: 28S ribosomal RNA [K01982]
  133686139: 28S ribosomal RNA [K01982]
  133686140: 28S ribosomal RNA [K01982]
  133686141: 28S ribosomal RNA [K01982]
  133686142: 28S ribosomal RNA [K01982]
  133686143: 28S ribosomal RNA [K01982]
  133686144: 28S ribosomal RNA [K01982]
  133686145: 28S ribosomal RNA [K01982]
  133686147: 28S ribosomal RNA [K01982]
  133686148: 28S ribosomal RNA [K01982]
  133686149: 28S ribosomal RNA [K01982]
  133686150: 28S ribosomal RNA [K01982]
  133686151: 28S ribosomal RNA [K01982]
  133686153: 28S ribosomal RNA [K01982]
  133686154: 28S ribosomal RNA [K01982]
  133686155: 28S ribosomal RNA [K01982]
  133686156: 28S ribosomal RNA [K01982]
  133686157: 28S ribosomal RNA [K01982]
  133686159: 28S ribosomal RNA [K01982]
  133686160: 28S ribosomal RNA [K01982]
  133686161: 28S ribosomal RNA [K01982]
  133686162: 28S ribosomal RNA [K01982]
  133686163: 28S ribosomal RNA [K01982]
  133686165: 28S ribosomal RNA [K01982]
  133686166: 28S ribosomal RNA [K01982]
  133686167: 28S ribosomal RNA [K01982]
  133686169: 28S ribosomal RNA [K01982]
  133686170: 28S ribosomal RNA [K01982]
  133686172: 28S ribosomal RNA [K01982]
  133686173: 28S ribosomal RNA [K01982]
  133686174: 28S ribosomal RNA [K01982]
  133686175: 28S ribosomal RNA [K01982]
  133686176: 28S ribosomal RNA [K01982]
  133686177: 28S ribosomal RNA [K01982]
  133686178: 28S ribosomal RNA [K01982]
  133686179: 28S ribosomal RNA [K01982]
  133686180: 28S ribosomal RNA [K01982]
  133686181: 28S ribosomal RNA [K01982]
  133686182: 28S ribosomal RNA [K01982]
  133686183: 28S ribosomal RNA [K01982]
  133686185: 28S ribosomal RNA [K01982]
  133686186: 28S ribosomal RNA [K01982]
  133686187: 28S ribosomal RNA [K01982]
  133686188: 28S ribosomal RNA [K01982]
  133686189: 28S ribosomal RNA [K01982]
  133686190: 28S ribosomal RNA [K01982]
  133686191: 28S ribosomal RNA [K01982]
  133686192: 28S ribosomal RNA [K01982]
  133686194: 28S ribosomal RNA [K01982]
  133686196: 28S ribosomal RNA [K01982]
  133686197: 28S ribosomal RNA [K01982]
  133686198: 28S ribosomal RNA [K01982]
  133686199: 28S ribosomal RNA [K01982]
  133686200: 28S ribosomal RNA [K01982]
  133686202: 28S ribosomal RNA [K01982]
  133686203: 28S ribosomal RNA [K01982]
  133686204: 28S ribosomal RNA [K01982]
  133686205: 28S ribosomal RNA [K01982]
  133686207: 28S ribosomal RNA [K01982]
  133686208: 28S ribosomal RNA [K01982]
  133686209: 28S ribosomal RNA [K01982]
  133686210: 28S ribosomal RNA [K01982]
  133686211: 28S ribosomal RNA [K01982]
  133686212: 28S ribosomal RNA [K01982]
  133686213: 28S ribosomal RNA [K01982]
  133686214: 28S ribosomal RNA [K01982]
  133686215: 28S ribosomal RNA [K01982]
  133686216: 28S ribosomal RNA [K01982]
  133686219: 28S ribosomal RNA [K01982]
  133686220: 28S ribosomal RNA [K01982]
  133686221: 28S ribosomal RNA [K01982]
  133686222: 28S ribosomal RNA [K01982]
  133686223: 28S ribosomal RNA [K01982]
  133686224: 28S ribosomal RNA [K01982]
  133686225: 28S ribosomal RNA [K01982]
  133686226: 28S ribosomal RNA [K01982]
  133686227: 28S ribosomal RNA [K01982]
  133686228: 28S ribosomal RNA [K01982]
  133686230: 28S ribosomal RNA [K01982]
  133686231: 28S ribosomal RNA [K01982]
  133686232: 28S ribosomal RNA [K01982]
  133686234: 28S ribosomal RNA [K01982]
  133686235: 28S ribosomal RNA [K01982]
  133686236: 28S ribosomal RNA [K01982]
  133686237: 28S ribosomal RNA [K01982]
